# Protein homeostasis > proteolysis > serine-type peptidase activities > chloroplast Clp-type protease complex > adaptor component ClpF

Organism: Coffea canephora
Source: MapMan bin assignment (PLAZA 5.0)

Genes assigned to this bin (1):
- Cc11_g12380

Identifier: 19.4.2.9.7
Parent bin: Protein homeostasis > proteolysis > serine-type peptidase activities > chloroplast Clp-type protease complex
